Organism: Anaeromicrobium sediminis. Proteins placed by automatic annotation (unreviewed entries).

Other members. Genes: efp (CCE28_00540, A0A267MMY0)

Pathway: polypeptide chain elongation (protein biosynthesis) in Anaeromicrobium sediminis.
